# Phenylalanine metabolism - Aequorivita sublithincola
KEGG pathway asl00360
Organism: Aequorivita sublithincola (Prokaryotes > Bacteria > Bacteroidota > Aequorivita)
The steps and any description are KEGG's general ones. This genome's genes are matched to them by orthology.
Class: Metabolism > Amino acid metabolism

Phenylacetate degradation, phenylaxetate => acetyl-CoA/succinyl-CoA (module M00878, partly present):
(1) Phenylacetic acid => Phenylacetyl-CoA. ATP + Phenylacetic acid + CoA <=> AMP + Diphosphate + Phenylacetyl-CoA (R02539, EC 6.2.1.30). Catalysed by phenylacetate-CoA ligase: Aeqsu_0908.
(2) Phenylacetyl-CoA => 2-(1,2-Epoxy-1,2-dihydrophenyl)acetyl-CoA. Phenylacetyl-CoA + Oxygen + NADPH + H+ <=> 2-(1,2-Epoxy-1,2-dihydrophenyl)acetyl-CoA + H2O + NADP+ (R09838, EC 1.14.13.149). Catalysed by ring-1,2-phenylacetyl-CoA epoxidase subunit PaaA: Aeqsu_1776; ring-1,2-phenylacetyl-CoA epoxidase subunit PaaB: Aeqsu_1777; ring-1,2-phenylacetyl-CoA epoxidase subunit PaaC: Aeqsu_1779; ring-1,2-phenylacetyl-CoA epoxidase subunit PaaD: Aeqsu_1780; ring-1,2-phenylacetyl-CoA epoxidase subunit PaaE: Aeqsu_1182, Aeqsu_1775.
(3) 2-(1,2-Epoxy-1,2-dihydrophenyl)acetyl-CoA <=> 2-Oxepin-2(3H)-ylideneacetyl-CoA (R09837, EC 5.3.3.18). Catalysed by 2-(1,2-epoxy-1,2-dihydrophenyl)acetyl-CoA isomerase: Aeqsu_1781.
(4) 2-Oxepin-2(3H)-ylideneacetyl-CoA => 3-Oxo-5,6-dehydrosuberyl-CoA semialdehyde. 2-Oxepin-2(3H)-ylideneacetyl-CoA + H2O <=> 3-Oxo-5,6-dehydrosuberyl-CoA semialdehyde (R09836, EC 3.3.2.12). Catalysed by oxepin-CoA hydrolase / 3-oxo-5,6-dehydrosuberyl-CoA semialdehyde dehydrogenase: Aeqsu_1788.
(5) 3-Oxo-5,6-dehydrosuberyl-CoA semialdehyde => 3-Oxo-5,6-dehydrosuberyl-CoA. 3-Oxo-5,6-dehydrosuberyl-CoA semialdehyde + NADP+ + H2O <=> 3-Oxo-5,6-dehydrosuberyl-CoA + NADPH + H+ (R09820, EC 1.2.1.91). Catalysed by oxepin-CoA hydrolase / 3-oxo-5,6-dehydrosuberyl-CoA semialdehyde dehydrogenase: Aeqsu_1788.
(6) 3-Oxo-5,6-dehydrosuberyl-CoA => 5-Carboxy-2-pentenoyl-CoA. 3-Oxo-5,6-dehydrosuberyl-CoA + CoA <=> 5-Carboxy-2-pentenoyl-CoA + Acetyl-CoA (R09839, EC 2.3.1.223). Catalysed by 2-(1,2-epoxy-1,2-dihydrophenyl)acetyl-CoA isomerase: Aeqsu_1781.
(7) 5-Carboxy-2-pentenoyl-CoA => (3S)-3-Hydroxyadipyl-CoA. Reaction R06942. No gene is listed for this step.
(8) (3S)-3-Hydroxyadipyl-CoA => 3-Oxoadipyl-CoA. (3S)-3-Hydroxyadipyl-CoA + NAD+ <=> 3-Oxoadipyl-CoA + NADH + H+ (R06941, EC 1.1.1.157). Catalysed by 3-hydroxybutyryl-CoA dehydrogenase: Aeqsu_1782, Aeqsu_3212.
(9) 3-Oxoadipyl-CoA => Succinyl-CoA. Reaction R00829. No gene is listed for this step.

Further reactions:
* 2-Hydroxy-6-ketononatrienedioate => 2-Hydroxy-2,4-pentadienoate. 2-Hydroxy-6-ketononatrienedioate + H2O <=> 2-Hydroxy-2,4-pentadienoate + Fumarate (R06789, EC 3.7.1.14). Catalysed by 2-hydroxy-6-oxonona-2,4-dienedioate hydrolase: Aeqsu_1870.
* 2-Hydroxy-6-oxonona-2,4-diene-1,9-dioate => Succinate + 2-Hydroxy-2,4-pentadienoate. 2-Hydroxy-2,4-pentadienoate + Succinate <=> 2-Hydroxy-6-oxonona-2,4-diene-1,9-dioate + H2O (R02603, EC 3.7.1.14). Catalysed by 2-hydroxy-6-oxonona-2,4-dienedioate hydrolase: Aeqsu_1870.
* Phenylacetyl-CoA => Phenylacetic acid. Phenylacetyl-CoA + H2O <=> Phenylacetic acid + CoA (R09840, EC 3.1.2.-). Catalysed by acyl-CoA thioesterase: Aeqsu_1783.
* Phenylpyruvate <=> L-Phenylalanine. L-Phenylalanine + 2-Oxoglutarate <=> Phenylpyruvate + L-Glutamate (R00694, EC 2.6.1.1, 2.6.1.9). Catalysed by aspartate aminotransferase: Aeqsu_0451, Aeqsu_0519; histidinol-phosphate aminotransferase: Aeqsu_2665.
* Phenylpyruvate => 2-Hydroxyphenylacetate. Phenylpyruvate + Oxygen <=> 2-Hydroxyphenylacetate + CO2 (R01372, EC 1.13.11.27). Catalysed by 4-hydroxyphenylpyruvate dioxygenase: Aeqsu_1494.
* L-Phenylalanine => 2-Phenylacetamide. L-Phenylalanine + Oxygen <=> 2-Phenylacetamide + CO2 (R00698, EC 1.11.1.21). Catalysed by catalase-peroxidase: Aeqsu_1387.
* L-Phenylalanine => Phenethylamine. L-Phenylalanine <=> Phenethylamine + CO2 (R00699, EC 4.1.1.28). Catalysed by aromatic-L-amino-acid/L-tryptophan decarboxylase: Aeqsu_0771.
* L-Phenylalanine => L-Tyrosine. Tetrahydrobiopterin + L-Phenylalanine + Oxygen <=> Dihydrobiopterin + L-Tyrosine + H2O (R01795, EC 1.14.16.1). Catalysed by phenylalanine-4-hydroxylase: Aeqsu_1773.
